Pentose phosphate pathway in Nitratifractor salsuginis DSM 16511

Genome GCF_000186245.1 (Campylobacterota); 4 of 8 orthologous groups present.

- Rpe, Ribulose-5-phosphate 3-epimerase (COG0036; EC 5.1.3.1): NITSA_RS00795 (WP_013553120.1, 213 aa)
- RpiB, Ribose 5-phosphate isomerase B (COG0698; EC 5.3.1.6): NITSA_RS05710 (WP_013554067.1, 150 aa)
- TktA, Transketolase (COG0021; EC 2.2.1.1): NITSA_RS09815 (WP_013554880.1, 659 aa)
- TalB, Transaldolase (COG0176; EC 2.2.1.2): NITSA_RS01480 (WP_013553256.1, 333 aa)
Not found in this genome: Zwf (COG0364), Pgl (COG0363), Gnd (COG0362), RpiA (COG0120)
